A KEGG organism pathway
Organism: Felis catus (domestic cat) (Eukaryotes > Animals > Mammals > Carnivora)
Projected from a reference pathway through KEGG orthologs, so not all of it need apply to this organism.

Interactions and regulation (reference wiring, genes placed by orthology):
MC2R binds MRAP.
POMC activates MC2R.
MC2R activates 101098453 [GNAS]/102900772 [GNAS].
101098453 [GNAS]/102900772 [GNAS] activates ADCY1 group (ADCY1, ADCY2, ADCY3, ADCY4, ADCY5, ADCY6, ADCY7, ADCY8, ADCY9).
ADCY1 group activates 3',5'-Cyclic AMP.
3',5'-Cyclic AMP activates PRKACA/PRKACB.
PRKACA/PRKACB inhibits KCNK2.
PRKACA/PRKACB activates NR5A1, NR4A1, SP1, PBX1 and ATF2 group (ATF2, ATF4, CREB3L1, CREB3L3, CREB3, CREB3L2, CREB3L4, CREB5, ATF6B).
NR5A1 induces expression of CYP11B1, CYP17A1, STAR and NCEH1.
KCNK2 indirectly activates CACNA1G/CACNA1H/CACNA1I.
ATF2 group induces expression of STAR, CYP11B1, CYP17A1 and NCEH1.
PBX1 induces expression of CYP11B1, CYP17A1, STAR and NCEH1.
SP1 induces expression of CYP11B1, CYP17A1, STAR and NCEH1.
NR4A1 induces expression of CYP11B1, CYP17A1, STAR and NCEH1.
AGT activates AGTR1.
AGTR1 activates GNAQ/GNA11.
GNAQ/GNA11 activates PLCB4 group (PLCB4, PLCB2, PLCB1, PLCB3).
GNAQ/GNA11 indirectly inhibits KCNK2.
PLCB4 group activates D-myo-Inositol 1,4,5-trisphosphate.
D-myo-Inositol 1,4,5-trisphosphate activates ITPR1/ITPR2/ITPR3.
NR0B1 inhibits NR5A1.
Calcium cation inhibits KCNK2.

Genes:
HSD3B2 (100616070): 3 beta-hydroxysteroid dehydrogenase/Delta 5-->4-isomerase type 2 [K00070; EC 1.1.1.145, 5.3.3.1]
CYP11B1 (101097790): cytochrome P450 11B1 [K00497; EC 1.14.15.4]
CYP11A1 (101085980): cholesterol side-chain cleavage enzyme [K00498; EC 1.14.15.6]
CYP17A1 (493967): steroid 17-alpha-hydroxylase/17,20 lyase precursor [K00512; EC 1.14.14.19, 1.14.14.32]
CYP21A2 (101094596): steroid 21-hydroxylase [K00513; EC 1.14.14.16]
AGTR1 (101082936): type-1 angiotensin II receptor [K04166]
MC2R (692350): adrenocorticotropic hormone receptor [K04200]
PRKACA (101090494): cAMP-dependent protein kinase catalytic subunit alpha isoform X3 [K04345; EC 2.7.11.11]
PRKACB (101095353): cAMP-dependent protein kinase catalytic subunit beta isoform X1 [K04345; EC 2.7.11.11]
ATF4 (101084297): cyclic AMP-dependent transcription factor ATF-4 [K04374]
ATF2 (101090884): LOW QUALITY PROTEIN: cyclic AMP-dependent transcription factor ATF-2 [K04450]
NR4A1 (101097902): nuclear receptor subfamily 4 group A member 1 [K04465]
101098453: LOW QUALITY PROTEIN: guanine nucleotide-binding protein G(s) subunit alpha isoforms XLas [K04632]
102900772: neuroendocrine secretory protein 55 [K04632]
GNAQ (101094708): guanine nucleotide-binding protein G(q) subunit alpha isoform X2 [K04634]
GNA11 (101086541): guanine nucleotide-binding protein subunit alpha-11 [K04635]
SP1 (101100227): transcription factor Sp1 [K04684]
CACNA1C (101082923): LOW QUALITY PROTEIN: voltage-dependent L-type calcium channel subunit alpha-1C [K04850]
CACNA1D (101088394): voltage-dependent L-type calcium channel subunit alpha-1D isoform X12 [K04851]
CACNA1F (101080870): voltage-dependent L-type calcium channel subunit alpha-1F isoform X1 [K04853]
CACNA1G (101098757): voltage-dependent T-type calcium channel subunit alpha-1G isoform X1 [K04854]
CACNA1H (101090071): voltage-dependent T-type calcium channel subunit alpha-1H isoform X1 [K04855]
CACNA1I (101097569): voltage-dependent T-type calcium channel subunit alpha-1I isoform X1 [K04856]
CACNA1S (654399): voltage-dependent L-type calcium channel subunit alpha-1S [K04857]
KCNA4 (101084479): potassium voltage-gated channel subfamily A member 4 [K04877]
KCNK2 (101096695): potassium channel subfamily K member 2 isoform X1 [K04913]
KCNK3 (101082745): potassium channel subfamily K member 3 [K04914]
ITPR1 (101100546): inositol 1,4,5-trisphosphate receptor type 1 isoform X3 [K04958]
ITPR2 (101101230): inositol 1,4,5-trisphosphate receptor type 2 isoform X1 [K04959]
ITPR3 (101087993): LOW QUALITY PROTEIN: inositol 1,4,5-trisphosphate receptor type 3 [K04960]
POMC (101087223): pro-opiomelanocortin [K05228]
PLCB4 (101090005): 1-phosphatidylinositol 4,5-bisphosphate phosphodiesterase beta-4 isoform X1 [K05858; EC 3.1.4.11]
PLCB2 (101090942): 1-phosphatidylinositol 4,5-bisphosphate phosphodiesterase beta-2 isoform X1 [K05858; EC 3.1.4.11]
PLCB1 (101092262): 1-phosphatidylinositol 4,5-bisphosphate phosphodiesterase beta-1 isoform X1 [K05858; EC 3.1.4.11]
PLCB3 (101092961): 1-phosphatidylinositol 4,5-bisphosphate phosphodiesterase beta-3 isoform X1 [K05858; EC 3.1.4.11]
ADCY1 (101101375): adenylate cyclase type 1 [K08041; EC 4.6.1.1]
ADCY2 (101094327): adenylate cyclase type 2 isoform X1 [K08042; EC 4.6.1.1]
ADCY3 (101088157): adenylate cyclase type 3 isoform X1 [K08043; EC 4.6.1.1]
ADCY4 (101097735): adenylate cyclase type 4 [K08044; EC 4.6.1.1]
ADCY5 (101100749): adenylate cyclase type 5 isoform X2 [K08045; EC 4.6.1.1]
ADCY6 (101091211): adenylate cyclase type 6 isoform X2 [K08046; EC 4.6.1.1]
ADCY7 (101094148): adenylate cyclase type 7 isoform X1 [K08047; EC 4.6.1.1]
ADCY8 (101087555): adenylate cyclase type 8 isoform X1 [K08048; EC 4.6.1.1]
ADCY9 (101095942): adenylate cyclase type 9 [K08049; EC 4.6.1.1]
NR5A1 (111556260): steroidogenic factor 1 [K08560]
NR0B1 (101100624): nuclear receptor subfamily 0 group B member 1 [K08562]
CREB5 (101084784): cyclic AMP-responsive element-binding protein 5 isoform X7 [K09047]
CREB3L1 (101087097): cyclic AMP-responsive element-binding protein 3-like protein 1 [K09048]
CREB3L3 (101089838): cyclic AMP-responsive element-binding protein 3-like protein 3 isoform X1 [K09048]
CREB3 (101093555): cyclic AMP-responsive element-binding protein 3 [K09048]
CREB3L2 (101100293): cyclic AMP-responsive element-binding protein 3-like protein 2 isoform X1 [K09048]
CREB3L4 (101100442): cyclic AMP-responsive element-binding protein 3-like protein 4 isoform X2 [K09048]
ATF6B (101094849): cyclic AMP-dependent transcription factor ATF-6 beta isoform X4 [K09049]
PBX1 (101081781): pre-B-cell leukemia transcription factor 1 isoform X1 [K09355]
AGT (101093714): angiotensinogen [K09821]
LDLR (101080362): low-density lipoprotein receptor isoform X2 [K12473]
SCARB1 (101083715): scavenger receptor class B member 1 isoform X2 [K13885]
NCEH1 (101082846): neutral cholesterol ester hydrolase 1 [K14349; EC 3.1.1.-]
ORAI1 (101096922): calcium release-activated calcium channel protein 1 [K16056]
STAR (100616071): steroidogenic acute regulatory protein, mitochondrial [K16931]
PDE8B (101083652): LOW QUALITY PROTEIN: high affinity cAMP-specific and IBMX-insensitive 3',5'-cyclic phosphodiesterase 8B [K18437; EC 3.1.4.53]
PDE8A (101086313): high affinity cAMP-specific and IBMX-insensitive 3',5'-cyclic phosphodiesterase 8A isoform X1 [K18437; EC 3.1.4.53]
MRAP (101093795): melanocortin-2 receptor accessory protein isoform X2 [K22398]

Compounds on the reference map, across all species:
AMP; Calcium cation; Cholesterol; Potassium cation; Progesterone; 3',5'-Cyclic AMP; Cortisol; 17alpha-Hydroxyprogesterone; D-myo-Inositol 1,4,5-trisphosphate; Pregnenolone; 17alpha-Hydroxypregnenolone; 11-Deoxycortisol

Name of this pathway: Cortisol synthesis and secretion - Felis catus (domestic cat)
KEGG pathway fca04927
Class: Organismal Systems > Endocrine system

Cortisol is the main endogenous glucocorticoid, which affects a plethora of physiological functions, e.g., lipid and glucose metabolism, metabolic homeostasis and adaptation to stress. Cortisol production is primarily regulated by corticotropin (ACTH) in zona fasciculata. The stimulatory effect of ACTH on cortisol synthesis depends on cAMP dependent signaling, but also involves membrane depolarization and increased cytosolic Ca2+. Each of cAMP and Ca2+ induces the expression of StAR, stimulating intramitochondrial cholesterol transfer, as well as the steroidogenic enzymes in the pathway from cholesterol to cortisol (e.g., CHE, CYP17A1, CYP11B1).

Related pathways:
Steroid hormone biosynthesis; Calcium signaling pathway; cAMP signaling pathway; Aldosterone-regulated sodium reabsorption

References:
Gallo-Payet N and Battista MC. Steroidogenesis-adrenal cell signal transduction. Compr Physiol 4:889-964 (2014) doi:10.1002/cphy.c130050
Enyeart JJ. Biochemical and Ionic signaling mechanisms for ACTH-stimulated cortisol production. Vitam Horm 70:265-79 (2005) doi:10.1016/S0083-6729(05)70008-X
Bandulik S et al. Two-pore domain potassium channels in the adrenal cortex. Pflugers Arch 467:1027-42 (2015) doi:10.1007/s00424-014-1628-6
Liu H et al. Angiotensin II inhibits native bTREK-1 K+ channels through a PLC-, kinase C-, and PIP2-independent pathway requiring ATP hydrolysis. Am J Physiol Cell Physiol 293:C682-95 (2007) doi:10.1152/ajpcell.00087.2007
Enyeart JJ et al. Angiotensin II inhibits bTREK-1 K+ channels in adrenocortical cells by separate Ca2+- and ATP hydrolysis-dependent mechanisms. J Biol Chem 280:30814-28 (2005) doi:10.1074/jbc.M504283200
Shen WJ et al. ACTH Regulation of Adrenal SR-B1. Front Endocrinol (Lausanne) 7:42 (2016) doi:10.3389/fendo.2016.00042
Ruggiero C and Lalli E. Impact of ACTH Signaling on Transcriptional Regulation of Steroidogenic Genes. Front Endocrinol (Lausanne) 7:24 (2016) doi:10.3389/fendo.2016.00024
Margioris AN and Tsatsanis C. ACTH Action on the Adrenals (2000)
Spiga F and Lightman SL. Dynamics of adrenal glucocorticoid steroidogenesis in health and disease. Mol Cell Endocrinol 408:227-34 (2015) doi:10.1016/j.mce.2015.02.005
Tsai LC and Beavo JA. The roles of cyclic nucleotide phosphodiesterases (PDEs) in steroidogenesis. Curr Opin Pharmacol 11:670-5 (2011) doi:10.1016/j.coph.2011.09.003
Odermatt A et al. Disruption of steroidogenesis: Cell models for mechanistic investigations and as screening tools. J Steroid Biochem Mol Biol 158:9-21 (2016) doi:10.1016/j.jsbmb.2016.01.009
Manna PR et al. Role of the steroidogenic acute regulatory protein in health and disease. Endocrine 51:7-21 (2016) doi:10.1007/s12020-015-0715-6
Jackson DS et al. Melanocortin receptor accessory proteins in adrenal disease and obesity. Front Neurosci 9:213 (2015) doi:10.3389/fnins.2015.00213
Cerda-Reverter JM et al. Involvement of melanocortin receptor accessory proteins (MRAPs) in the function of melanocortin receptors. Gen Comp Endocrinol 188:133-6 (2013) doi:10.1016/j.ygcen.2013.01.017
Enyeart JJ and Enyeart JA. Ca2+ and K+ channels of normal human adrenal zona fasciculata cells: properties and modulation by ACTH and AngII. J Gen Physiol 142:137-55 (2013) doi:10.1085/jgp.201310964
Midzak A and Papadopoulos V. Adrenal Mitochondria and Steroidogenesis: From Individual Proteins to Functional Protein Assemblies. Front Endocrinol (Lausanne) 7:106 (2016) doi:10.3389/fendo.2016.00106
Calebiro D et al. cAMP signaling in cortisol-producing adrenal adenoma. Eur J Endocrinol 173:M99-106 (2015) doi:10.1530/EJE-15-0353
Turcu AF and Auchus RJ. Adrenal steroidogenesis and congenital adrenal hyperplasia. Endocrinol Metab Clin North Am 44:275-96 (2015) doi:10.1016/j.ecl.2015.02.002
